C5-Branched dibasic acid metabolism - Enterobacter sichuanensis
KEGG pathway esh00660
Organism: Enterobacter sichuanensis (Prokaryotes > Bacteria > Enterobacteria > Enterobacter)
Projected from a reference pathway through KEGG orthologs, so not all of it need apply to this organism.
Class: Metabolism > Carbohydrate metabolism

[Isoleucine biosynthesis, pyruvate => 2-oxobutanoate (module M00535, partly present)]
Step 1: Pyruvate => (R)-2-Methylmalate. Reaction R07399. No gene is listed for this step.
Step 2: (R)-2-Methylmalate <=> 2-Methylmaleate. (R)-2-Methylmalate <=> 2-Methylmaleate + H2O (R03896, EC 4.2.1.35). Catalysed by 3-isopropylmalate/(R)-2-methylmalate dehydratase large subunit: leuC (C1N69_03455); 3-isopropylmalate/(R)-2-methylmalate dehydratase small subunit: leuD (C1N69_03450).
Step 3: 2-Methylmaleate <=> D-erythro-3-Methylmalate. 2-Methylmaleate + H2O <=> D-erythro-3-Methylmalate (R03898, EC 4.2.1.35). Catalysed by 3-isopropylmalate/(R)-2-methylmalate dehydratase large subunit: leuC; 3-isopropylmalate/(R)-2-methylmalate dehydratase small subunit: leuD.
Step 4: D-erythro-3-Methylmalate <=> 2-Oxobutanoate. 2-Oxobutanoate + CO2 + NADH + H+ <=> D-erythro-3-Methylmalate + NAD+ (R00994, EC 1.1.1.85). Catalysed by 3-isopropylmalate dehydrogenase: leuB (C1N69_03460).

[Further reactions]
* Pyruvate => (S)-2-Acetolactate. (S)-2-Acetolactate + CO2 <=> 2 Pyruvate (R00226, EC 2.2.1.6). Catalysed by acetolactate synthase I/II/III large subunit: C1N69_00160, C1N69_03480, alsS (C1N69_05710), C1N69_22300; acetolactate synthase I/III small subunit: C1N69_00165, C1N69_03485; acetolactate synthase II small subunit: C1N69_22295.
* (S)-2-Acetolactate => (R)-Acetoin. (S)-2-Acetolactate <=> (R)-Acetoin + CO2 (R02948, EC 4.1.1.5). Catalysed by acetolactate decarboxylase: budA (C1N69_05705).
* L-threo-3-Methylaspartate <=> L-Glutamate (R00262, EC 5.4.99.1). Catalysed by methylaspartate mutase sigma subunit: C1N69_07915; methylaspartate mutase epsilon subunit: C1N69_07905.
* Itaconate <=> Itaconyl-CoA. ATP + Itaconate + CoA <=> ADP + Orthophosphate + Itaconyl-CoA (R02404, EC 6.2.1.5). Catalysed by succinyl-CoA synthetase alpha subunit: C1N69_06425; succinyl-CoA synthetase beta subunit: C1N69_06420.
* L-threo-3-Methylaspartate => Mesaconate. L-threo-3-Methylaspartate <=> Mesaconate + Ammonia (R03696, EC 4.3.1.2). Catalysed by methylaspartate ammonia-lyase: C1N69_07900.

[Compounds on the reference map, across all species]
Pyruvate; Acetyl-CoA; L-Glutamate; 2-Oxoglutarate; Acetate; Glyoxylate; Propanoyl-CoA; 2-Oxobutanoate; cis-Aconitate; Itaconate; Itaconyl-CoA; 4-Methylene-L-glutamate; (R)-Acetoin; (3S)-Citramalyl-CoA; 4-Methylene-L-glutamine; Mesaconate; 2-Methylmaleate; trans-Aconitate; (R)-2-Methylmalate; (S)-2-Methylmalate; 2-Hydroxyglutarate; Propanoyl phosphate; L-threo-3-Methylaspartate; (S)-2-Acetolactate; L-erythro-3-Methylmalyl-CoA; 2-Methylfumaryl-CoA; L-threo-3-Methylmalate; Methyloxaloacetate; D-threo-3-Methylmalate; D-erythro-3-Methylmalate; Parapyruvate; 4-Hydroxy-4-methylglutamate; 4-Methylene-2-oxoglutarate; 4-Methyl-L-glutamate; 2-Hydroxyparaconate

[Related pathways]
* Glycolysis / Gluconeogenesis; Citrate cycle (TCA cycle); Alanine, aspartate and glutamate metabolism; Valine, leucine and isoleucine biosynthesis; Pyruvate metabolism; Propanoate metabolism; Nicotinate and nicotinamide metabolism
